A KEGG organism pathway
Organism: Edwardsiella tarda (Prokaryotes > Bacteria > Enterobacteria > Edwardsiella)
The steps and any description are KEGG's general ones. This genome's genes are matched to them by orthology.

[Interactions and regulation (reference wiring, genes placed by orthology)]
* Orthophosphate is linked to the complex of pstB + pstA + pstC + pstS (relation type not given).
* L-Glutamine is linked to the complex of glnQ + glnP + ETAF_2080 [glnH] (relation type not given).
* L-Arginine is linked to the complex of artP + artQ + artM + artI + artJ (relation type not given).
* L-Glutamate/L-Aspartate is linked to the complex of gltL + gltJ + gltK + gltI (relation type not given).
* Spermidine/Putrescine is linked to the complex of potA + potB + potC + potD (relation type not given).
* Thiamine is linked to the complex of thiQ + ETAF_0555 [thiP] + ETAF_0556 [thiB] (relation type not given).
* Fe3+ is linked to the complex of fbpC/ETAF_2510 [afuC] + ETAF_2509 [afuB]/ETAF_1234 [afuB] + ETAF_2508 [afuA]/ETAF_1235 [afuA] (relation type not given).
* Molybdate is linked to the complex of modC/ETAF_0862 [modC] + modB/nifC + modA/ETAF_0860 [modA] (relation type not given).
* L-Cystine is linked to the complex of ETAF_1921 [tcyC] + ETAF_1428 [tcyB] + ETAF_1429 [tcyA] (relation type not given).
* Lipoprotein is linked to the complex of lolD + lolE/lolC (relation type not given).
* Lipopolysaccharide is linked to the complex of lptB + ETAF_2792 [lptG] + ETAF_2793 [lptF] (relation type not given).
* Heme is linked to the complex of ccmA + ccmB + ccmC (relation type not given).
* Maltose/Maltodextrin is linked to the complex of malK + malG + malF + malE (relation type not given).
* Galactose oligosaccharide/Cyclomaltodextrin/Maltodextrin is linked to malK (relation type not given).
* Mannitol/D-Sorbitol is linked to malK (relation type not given).
* D-Methionine is linked to the complex of ETAF_0503 [metN] + ETAF_0502 [metI] + ETAF_0501 [metQ] (relation type not given).
* Oligopeptide is linked to the complex of oppF + oppD + oppC + oppB + ETAF_1401 [oppA]/ETAF_1673 [oppA]/ETAF_0233 [oppA] (relation type not given).
* Dipeptide/Heme/5-Aminolevulinate is linked to the complex of dppF + dppD + dppC + dppB + ETAF_3076 [dppA] (relation type not given).
* alpha,alpha-Trehalose/Maltose is linked to malK (relation type not given).
* Nickel(2+) is linked to the complex of nikE + nikD + nikC + nikB + nikA (relation type not given).
* Phospholipid is linked to the complex of yrbF + ETAF_0456 [mlaE] + yrbC + yrbD + ETAF_0459 [mlaB] (relation type not given).
* Vitamin B12 is linked to the complex of btuD + btuC + btuF (relation type not given).
* Fe(III)hydroxamate is linked to the complex of ETAF_0561 [fhuD] + fhuB + fhuC (relation type not given).
* Zinc cation is linked to the complex of znuC + znuB + znuA (relation type not given).
* AI-2/D-Ribose/D-Xylose is linked to the complex of rbsA + rbsC + rbsB (relation type not given).
* Cobalt ion is linked to the complex of cbiQ + cbiM + cbiO + cbiN (relation type not given).
* Nickel is linked to the complex of cbiQ + cbiM + cbiO (relation type not given).
* sn-Glycerol 3-phosphate is linked to the complex of ugpC/ETAF_0845 [ugpC] + ugpE/ETAF_0842 [ugpE] + ugpA/ETAF_0843 [ugpA] + ETAF_0844 [ugpB]/ETAF_3009 [ugpB] (relation type not given).

[Genes]
* modA (ETAF_2300): Molybdenum ABC transporter, periplasmic molybdenum-binding protein ModA [K02020]
* ETAF_0860: Molybdenum ABC transporter, periplasmic molybdenum-binding protein ModA [K02020]
* modB (ETAF_2299): Molybdenum transport system permease protein ModB [K02018]
* nifC (ETAF_0861): NifC [K02018]
* ETAF_0862: ABC transporter ATP-binding protein [K02017; EC 7.3.2.5]
* modC (ETAF_2298): Molybdenum transport ATP-binding protein ModC [K02017; EC 7.3.2.5]
* ETAF_2508: Ferric iron ABC transporter, iron-binding protein [K02012]
* ETAF_1235: Ferric iron ABC transporter, iron-binding protein [K02012]
* ETAF_2509: Ferric iron ABC transporter, permease protein [K02011]
* ETAF_1234: Ferric iron ABC transporter, permease protein [K02011]
* ETAF_2510: Ferric iron ABC transporter, ATP-binding protein [K02010; EC 7.2.2.7]
* fbpC (ETAF_1233): Ferric cations import ATP-binding protein FbpC [K02010; EC 7.2.2.7]
* ETAF_0556: Thiamin ABC transporter, substrate-binding component [K02064]
* ETAF_0555: Thiamin ABC transporter, transmembrane component [K02063]
* thiQ (ETAF_0554): Thiamin ABC transporter, ATPase component / Thiamine transport ATP-binding protein ThiQ [K02062; EC 7.6.2.15]
* potD (ETAF_1699): ABC transporter, periplasmic spermidine putrescine-binding protein PotD [K11069]
* potC (ETAF_1697): Spermidine Putrescine ABC transporter permease component PotC [K11070]
* potB (ETAF_1696): spermidine/putrescine ABC transporter membrane protein [K11071]
* potA (ETAF_1695): Spermidine Putrescine transport ATP-binding protein PotA [K11072; EC 7.6.2.11]
* malE (ETAF_0181): Maltose/maltodextrin ABC transporter, substrate binding periplasmic protein MalE [K10108]
* malF (ETAF_0180): Maltose/maltodextrin ABC transporter, permease protein MalF [K10109]
* malG (ETAF_0179): Maltose/maltodextrin ABC transporter, permease protein MalG [K10110]
* malK (ETAF_0183): Maltose/maltodextrin transport ATP-binding protein MalK [K10111; EC 7.5.2.-]
* yrbC (ETAF_0458): Uncharacterized ABC transporter, auxiliary component YrbC [K07323]
* yrbD (ETAF_0457): Uncharacterized ABC transporter, periplasmic component YrbD [K02067]
* ETAF_0456: hypothetical protein [K02066]
* ETAF_0459: anti-sigma-factor antagonist [K07122]
* yrbF (ETAF_0455): YrbF [K02065]
* rbsB (ETAF_3174): Ribose ABC transport system, periplasmic ribose-binding protein RbsB [K10439]
* rbsC (ETAF_3175): Ribose ABC transport system, permease protein RbsC [K10440]
* rbsA (ETAF_3176): Ribose ABC transport system, ATP-binding protein RbsA [K10441; EC 7.5.2.7]
* rbsD (ETAF_3177): Ribose ABC transport system, high affinity permease RbsD [K06726; EC 5.4.99.62]
* ETAF_0844: Glycerol-3-phosphate ABC transporter, periplasmic glycerol-3-phosphate-binding protein [K05813]
* ETAF_3009: Glycerol-3-phosphate ABC transporter, periplasmic glycerol-3-phosphate-binding protein [K05813]
* ETAF_0843: inner membrane component of binding-protein-dependent transport system [K05814]
* ugpA (ETAF_3008): SN-glycerol-3-phosphate transport system permease protein UgpA [K05814]
* ETAF_0842: binding-protein-dependent transport systems inner membrane component [K05815]
* ugpE (ETAF_3007): SN-glycerol-3-phosphate transport system permease protein UgpE [K05815]
* ETAF_0845: sugar ABC transporter, ATP-binding protein [K05816; EC 7.6.2.10]
* ugpC (ETAF_3006): SN-glycerol-3-phosphate transport ATP-binding protein UgpC [K05816; EC 7.6.2.10]
* pstS (ETAF_3198): Phosphate ABC transporter, periplasmic phosphate-binding protein PstS [K02040]
* pstC (ETAF_3199): Phosphate transport system permease protein PstC [K02037]
* pstA (ETAF_3200): Phosphate transport system permease protein PstA [K02038]
* pstB (ETAF_3201): Phosphate transport ATP-binding protein PstB [K02036; EC 7.3.2.1]
* ETAF_2080: Glutamine ABC transporter, periplasmic glutamine-binding protein [K10036]
* glnP (ETAF_2081): Glutamine transport system permease protein GlnP [K10037]
* glnQ (ETAF_2082): Glutamine transport ATP-binding protein GlnQ [K10038; EC 7.4.2.1]
* artJ (ETAF_2025): Arginine ABC transporter, periplasmic arginine-binding protein ArtJ [K09996]
* artI (ETAF_2022): Arginine ABC transporter, periplasmic arginine-binding protein ArtI [K09997]
* artM (ETAF_2024): Arginine ABC transporter, permease protein ArtM [K09998]
* artQ (ETAF_2023): Arginine ABC transporter, permease protein ArtQ [K09999]
* artP (ETAF_2021): Arginine ABC transporter, ATP-binding protein ArtP [K10000; EC 7.4.2.1]
* gltI (ETAF_2371): Glutamate Aspartate periplasmic binding protein precursor GltI [K10001]
* gltK (ETAF_2373): Glutamate Aspartate transport system permease protein GltK [K10002]
* gltJ (ETAF_2372): Glutamate Aspartate transport system permease protein GltJ [K10003]
* gltL (ETAF_2374): Glutamate Aspartate transport ATP-binding protein GltL [K10004; EC 7.4.2.1]
* ETAF_1429: Amino acid ABC transporter, periplasmic amino acid-binding protein [K02424]
* ETAF_1428: amino-acid ABC transporter permease component [K10009]
* ETAF_1921: Cystine ABC transporter, ATP-binding protein [K10010; EC 7.4.2.1]
* ETAF_0501: Methionine ABC transporter substrate-binding protein [K02073]
* ETAF_0502: Methionine ABC transporter permease protein [K02072]
* ETAF_0503: Methionine ABC transporter ATP-binding protein [K02071]
* ETAF_1401: extracellular solute-binding protein, family 5 [K15580]
* ETAF_1673: extracellular solute-binding protein, family 5 [K15580]
* ETAF_0233: periplasmic oligopeptide-binding protein oppA [K15580]
* oppB (ETAF_1402): Oligopeptide transport system permease protein OppB [K15581]
* oppC (ETAF_1403): Oligopeptide transport system permease protein OppC [K15582]
* oppD (ETAF_1404): Oligopeptide transport ATP-binding protein OppD [K15583]
* oppF (ETAF_1405): Oligopeptide transport ATP-binding protein OppF [K10823]
* ETAF_3076: Dipeptide-binding ABC transporter, periplasmic substrate-binding component [K12368]
* dppB (ETAF_3075): Dipeptide transport system permease protein DppB [K12369]
* dppC (ETAF_3074): Dipeptide transport system permease protein DppC [K12370]
* dppD (ETAF_3073): Dipeptide transport ATP-binding protein DppD [K12371]
* dppF (ETAF_3072): Dipeptide transport ATP-binding protein DppF [K12372]
* sapA (ETAF_1684): ABC transporter, periplasmic peptide binding protein [K19226]
* sapB (ETAF_1685): Peptide transport system permease protein SapA [K19227]
* sapC (ETAF_1686): Peptide transport system permease protein SapC [K19228]
* sapD (ETAF_1687): Peptide transport system ATP-binding protein SapD [K19229]
* sapF (ETAF_1688): Peptide transport system ATP-binding protein SapF [K19230]
* nikA (ETAF_1282): Nickel ABC transporter, periplasmic nickel-binding protein NikA [K15584]
* nikB (ETAF_1281): Nickel transport system permease protein NikB [K15585]
* nikC (ETAF_1280): Nickel transport system permease protein NikC [K15586]
* nikD (ETAF_1279): Nickel transport ATP-binding protein NikD [K15587; EC 7.2.2.11]
* nikE (ETAF_1278): Nickel transport ATP-binding protein NikE [K10824; EC 7.2.2.11]
* ETAF_2084: Putative substrate-binding transport protein [K13893]
* ETAF_0561: Ferrichrome-binding periplasmic protein precursor [K23227]
* fhuB (ETAF_0562): Ferrichrome transport system permease protein FhuB [K23228]
* fhuC (ETAF_0560): Ferrichrome transport ATP-binding protein FhuC [K10829; EC 7.2.2.16]
* btuF (ETAF_2514): Vitamin B12 ABC transporter, B12-binding component BtuF [K06858]
* btuC (ETAF_1634): Vitamin B12 ABC transporter, permease component BtuC [K06073]
* btuD (ETAF_1633): Vitamin B12 ABC transporter, ATPase component BtuD [K06074; EC 7.6.2.8]
* znuA (ETAF_1338): Zinc ABC transporter, periplasmic-binding protein ZnuA [K09815]
* znuB (ETAF_1336): Zinc ABC transporter, inner membrane permease protein ZnuB [K09816]
* znuC (ETAF_1337): Zinc ABC transporter, ATP-binding protein ZnuC [K09817; EC 7.2.2.20]
* cbiN (ETAF_1800): Additional substrate-specific component CbiN [K02009]
* cbiM (ETAF_1801): Substrate-specific component CbiM [K02007]
* cbiQ (ETAF_1799): Transmembrane component CbiQ [K02008]
* cbiO (ETAF_1798): ATPase component CbiO [K02006]
* lolE (ETAF_1863): Lipoprotein releasing system transmembrane protein LolE [K09808]
* lolC (ETAF_1865): Lipoprotein releasing system transmembrane protein LolC [K09808]
* lolD (ETAF_1864): Lipoprotein releasing system ATP-binding protein LolD [K09810; EC 7.6.2.-]
* ccmD (ETAF_2227): Cytochrome c-type biogenesis protein CcmD [K02196]
* ccmC (ETAF_2228): Cytochrome c-type biogenesis protein CcmC [K02195]
* ccmB (ETAF_2229): ABC transporter involved in cytochrome c biogenesis, CcmB subunit [K02194]
* ccmA (ETAF_2230): ABC transporter involved in cytochrome c biogenesis, ATPase component CcmA [K02193; EC 7.6.2.5]
* ETAF_2793: Predicted permease [K07091]
* ETAF_2792: Putative inner membrane protein [K11720]
* lptB (ETAF_0449): Lipopolysaccharide ABC transporter, ATP-binding protein LptB [K06861; EC 7.5.2.5]
* ftsX (ETAF_3015): Cell division protein FtsX [K09811]
* ftsE (ETAF_3016): Cell division transporter, ATP-binding protein FtsE [K09812]
* msbA (ETAF_1964): Lipid A export ATP-binding/permease protein MsbA [K11085; EC 7.5.2.6]
* ETAF_0559: hypothetical protein [K18893]
* ETAF_0278: ABC Transporter [K12541]
* cydC (ETAF_1995): Transport ATP-binding protein CydC [K16012]
* cydD (ETAF_1994): Transport ATP-binding protein CydD [K16013]
* ETAF_1371: ABC transporter ATP-binding protein [K02471]

The pathway described above: ABC transporters - Edwardsiella tarda
KEGG pathway etd02010
Class: Environmental Information Processing > Membrane transport

The ATP-binding cassette (ABC) transporters form one of the largest known protein families, and are widespread in bacteria, archaea, and eukaryotes. They couple ATP hydrolysis to active transport of a wide variety of substrates such as ions, sugars, lipids, sterols, peptides, proteins, and drugs. The structure of a prokaryotic ABC transporter usually consists of three components; typically two integral membrane proteins each having six transmembrane segments, two peripheral proteins that bind and hydrolyze ATP, and a periplasmic (or lipoprotein) substrate-binding protein. Many of the genes for the three components form operons as in fact observed in many bacterial and archaeal genomes. On the other hand, in a typical eukaryotic ABC transporter, the membrane spanning protein and the ATP-binding protein are fused, forming a multi-domain protein with the membrane-spanning domain (MSD) and the nucleotide-binding domain (NBD).
